# Protein homeostasis > ubiquitin-proteasome system > ubiquitin-fold protein conjugation > ubiquitin conjugation (ubiquitylation) > polyubiquitination > Ubc13-Uev1 conjugating E2 complex > component Ubc13

Organism: Arabidopsis thaliana
Source: MapMan bin assignment (PLAZA 5.0)

Genes assigned to this bin (3):
- UBC13 (ubiquitin-conjugating enzyme 13)
- UBC14 (ubiquitin-conjugating enzyme 14)
- UBC7 (ubiquitin-conjugating enzyme E2)

Identifier: 19.2.2.1.5.1.1
Parent bin: Protein homeostasis > ubiquitin-proteasome system > ubiquitin-fold protein conjugation > ubiquitin conjugation (ubiquitylation) > polyubiquitination > Ubc13-Uev1 conjugating E2 complex
